Melanoma
Organism: Rattus norvegicus. WikiPathways WP4685.
This pathway was inferred from Homo sapiens pathway WP4685.gpml (WP4685_r142148) with a 87.0% conversion rate.
Classified as: cancer pathway; disease pathway; melanocyte; melanoma

Melanoma, or malignant melanoma, is a highly aggressive cancer that develops in melanocytes. Many genes have been found to be mutated or amplified in melanoma, with the most commonly mutated genes being BRAF, CDKN2A, NRAS and TP53. MAPK and PI3K/Akt signaling are central to melanoma. 

This pathway is a summary of information from figures 1 and 2 from Kunz and Vera and supplemented with information from KEGG. 

CDKN2A is frequently mutated in melanoma and germline mutations are associated with an increased susceptibility of developing skin cancer. The CDKN2A encodes two proteins, p16 (INK4A) and p14ARF, with different functions. p16 binds to CDK4, which prevents phosphorylation of Rb, thereby controlling the G1 to S transition. Without functioning p16, G1 to S transition can proceed. p14ARF is central to cell cycle regulation, inhibiting MDM2, which normally degrades p53, so loss of p14ARF has a similar effect to loss of p53. 

Protein phosphorylation sites were added based on information from PhosphoSitePlus (R), www.phosphosite.org.

Interactions (the order is not curated; it follows the arrows of the diagram):
1. Kit {+} -> (Pik3ca, Pik3r1, Pik3r2, Pik3cb, Pik3cd, Pik3r3)
2. Kit {+} -> (KRAS, Nras, AABR07039356.1 (Hrasl1)) (dashed line)
3. (Pik3ca, Pik3r1, Pik3r2, Pik3cb, Pik3cd, Pik3r3) -> PIP3 [melanocyte]
4. PIP3 [melanocyte] -> (Akt1, Akt3, Akt2)
5. (Akt1, Akt3, Akt2) -| Bad {P at Ser75} [melanocyte]
6. (Akt1, Akt3, Akt2) -> Cell survival [melanocyte] (dashed line)
7. (Akt1, Akt3, Akt2) -> Mdm2 [nucleus]
8. Bad {P at Ser75} [melanocyte] -> Cell survival [nucleus] (dashed line)
9. Mdm2 [nucleus] -| Tp53 [nucleus]
10. Tp53 [nucleus] drives transcription or translation of Cdkn1a [nucleus]
11. Cdkn1a [nucleus] -| Cdk6:Cdk4:Ccnd1 {P at Thr286} complex
12. (KRAS, Nras, AABR07039356.1 (Hrasl1)) -> (Pik3ca, Pik3r1, Pik3r2, Pik3cb, Pik3cd, Pik3r3)
13. (KRAS, Nras, AABR07039356.1 (Hrasl1)) -> (Araf, Braf, Raf1 {P at Thr491})
14. (Araf, Braf, Raf1 {P at Thr491}) -> (Map2k1 {P at Ser222, P at Ser218}, Map2k2 {P at Ser226, P at Ser222})
15. (Map2k1 {P at Ser222, P at Ser218}, Map2k2 {P at Ser226, P at Ser222}) -> (Mapk1 {P at Tyr187, P at Thr185}, MAPK3 {P at Thr202, P at Tyr204})
16. (Mapk1 {P at Tyr187, P at Thr185}, MAPK3 {P at Thr202, P at Tyr204}) -> (Cttn {P at Ser405, P at Ser418}, Exoc7 {P at Ser250}) (promoted by Braf [melanocyte]; PMID 40872623)
17. (Mapk1 {P at Tyr187, P at Thr185}, MAPK3 {P at Thr202, P at Tyr204}) -> (Cdk4, Ccnd1) (dashed line)
18. (Cttn {P at Ser405, P at Ser418}, Exoc7 {P at Ser250}) -> MMP secretion from tumor cells and actin filament assembly [melanocyte]
19. (Cdk4, Ccnd1) -> Proliferation, differentiation [nucleus] (dashed line)
20. Grm3 [melanocyte] -> (Map2k1 {P at Ser222, P at Ser218}, Map2k2 {P at Ser226, P at Ser222}) (dashed line)
21. Grin2a [melanocyte] -> (Calm1, Calm-ps2 (Calm2-ps2), Calm1 (Calm3), Calml3, Calml4, CALML5, CALML6) (dashed line)
22. (Calm1, Calm-ps2 (Calm2-ps2), Calm1 (Calm3), Calml3, Calml4, CALML5, CALML6) -> (KRAS, Nras, AABR07039356.1 (Hrasl1)) (dashed line)
23. Kdr {+} [melanocyte] -> (KRAS, Nras, AABR07039356.1 (Hrasl1)) (dashed line)
24. Cdh1 {v} [melanocyte] -> Disruption of keratinocyte-melanocyte adhesion [melanocyte] (dashed line)
25. Disruption of keratinocyte-melanocyte adhesion [melanocyte] -> Invasion [melanocyte] (dashed line)
26. ITGA [melanocyte] -> Rac1 [melanocyte]
27. Rac1 [melanocyte] -> Vcl [melanocyte]
28. Rac1 [melanocyte] -> Pak1 [melanocyte]
29. Pak1 [melanocyte] -> [Regulation of actin cytoskeleton] [melanocyte]
30. Pak1 [melanocyte] -> [p38 MAPK signaling] [melanocyte]
31. Erbb4 [melanocyte] -> (Pik3ca, Pik3r1, Pik3r2, Pik3cb, Pik3cd, Pik3r3)
32. Grb2:Sos2:Sos1:SHC2:Ptpn11 complex -> (KRAS, Nras, AABR07039356.1 (Hrasl1)) (dashed line)
33. Stk19 (Whr1) [melanocyte] -> (KRAS, Nras, AABR07039356.1 (Hrasl1))
34. Nf1 [melanocyte] -| Nras [melanocyte]
35. (Vemurafenib, Sorafenib, Regorafenib, Dabrafenib) -| Braf [melanocyte]
36. Braf [melanocyte] -> RhoA [melanocyte] (PMID 31659259, 40872623)
37. Braf [melanocyte] -> Pde5a [melanocyte] (PMID 40872623)
38. RhoA [melanocyte] -> (Rhoa, RhoB, RhoC)
39. RhoA [melanocyte] -> Cell reorganization migration, and tissue invasion [melanocyte]
40. Pde5a [melanocyte] -> cGMP [melanocyte]
41. cGMP [melanocyte] -> Cell reorganization migration, and tissue invasion [melanocyte]
42. Prex2 [melanocyte] -| PTEN [melanocyte]
43. PTEN [melanocyte] -| PIP3 [melanocyte]
44. (trametinib, Cobimetinib, Binimetinib) -| (Map2k1 {P at Ser222, P at Ser218}, Map2k2 {P at Ser226, P at Ser222})
45. DNA damage [nucleus] -> Tp53 [nucleus] (dashed line)
46. Tp53 [nucleus] drives transcription or translation of (Cdkn1a, AC095278.1 (Bax-ps2), Ddb2, Polk, Bak1, Gadd45g, Gadd45a, Gadd45b)
47. (Cdkn1a, AC095278.1 (Bax-ps2), Ddb2, Polk, Bak1, Gadd45g, Gadd45a, Gadd45b) -> Uncontrolled proliferation Increased survival Genomic instability [nucleus] (dashed line)
48. Mitf [nucleus] -> Survival Resistance to chemotherapy [nucleus] (dashed line)
49. p14 ARF (CDKN2A) [nucleus] -| Mdm2 [nucleus] (PMID 9529249)
50. CDKN2A [nucleus] -| Cdk4 [nucleus]
51. (Rb1, Necab3, E2f2, E2f3) -> Rb1 {P at Ser249} [nucleus]
52. (Rb1, Necab3, E2f2, E2f3) -> (Necab3, E2f2, E2f3) (promoted by Cdk6:Cdk4:Ccnd1 {P at Thr286} complex)
53. (Necab3, E2f2, E2f3) -> G1/S progression [nucleus] (dashed line)

Genes and proteins (69): Kras, Nras, Grm3, Nf1, Vcl, Rac1, Mdm2, Cdh1, Pde5a, Kdr, Kit, Erbb4, Rhoa, Prex2, Whr1, Mitf, Pak1, Grb2, Sos2, Sos1, Hrasl1, Araf, Braf, Raf1, Map2k1, Mapk1, MAPK3, Map2k2, Shc2, Pik3ca, Pik3r1, Pik3r2, Pik3cb, Pik3cd, Pik3r3, Akt1, Akt3, Akt2, Bad, Pten, Grin2a, Calm1, Calm2-ps2, Calm3, Calml3, Calml4, Calml5, Tp53, Cdkn1a, Bax-ps2, Ddb2, Polk, Bak1, Gadd45g, Gadd45a, Gadd45b, Cdk6, Rb1, Cdk4, Ccnd1, Necab3, E2f2, E2f3, Cdkn2a, Cttn, Exoc7, Rhob, Rhoc, Ptpn11

Metabolites: cGMP, trametinib, Vemurafenib, Sorafenib, PIP3, Regorafenib, Dabrafenib, Cobimetinib, Binimetinib

Linked pathways: Cell Cycle; p38 MAPK signaling; Regulation of actin cytoskeleton
Diagram labels: RTK; Legend; Activating mutation; Inactivating mutation or loss of heterozygosity; Amplification; Phosphorylation; Decreased expression; Melanocyte; Nucleus
Notes on components:
- RhoA: "The RhoA subfamily (RhoA, RhoB, and RhoC) of GTPases [...] In melanoma the RhoA subfamily, especially RhoC, promotes invasion and metastasis 5, 22, 50, and inhibition of the RhoA isoform suppresses tumor growth" Source: https://doi.org/10.1038/s41388-019-1074-1
- Bad {P at Ser75}: SOS1; son of sevenless homolog 1 (Drosophila)
- Cdk6: CDK6; cyclin-dependent kinase 6 [EC:2.7.1.-]
- Cdk4: CDK4; cyclin-dependent kinase 4 [EC:2.7.1.-]
- Ccnd1 {P at Thr286}: CCND3; cyclin D3
- Necab3: E2F1; E2F transcription factor 1
- E2f2: E2F2; E2F transcription factor 2
- E2f3: E2F3; E2F transcription factor 3
- p14 ARF (CDKN2A): Alternate reading frame product of CDKN2A
- Ccnd1: CCND3; cyclin D3
Literature for components:
- Grm3: PMID 21946352
- Nf1: PMID 26091043
- Rac1: PMID 22817889, 26091043, 22842228
- Kdr {+}: PMID 26091043
- Kit {+}: PMID 26091043, 22453014
- Erbb4: PMID 19718025
- Prex2: PMID 22622578
- Stk19 (Whr1): PMID 22817889
- Mitf: PMID 16001072
- Grin2a: PMID 30987166
- Ptpn11: PMID 27650545
References:
- Zhang Y et al. (1998) ARF promotes MDM2 degradation and stabilizes p53: ARF-INK4a locus deletion impairs both the Rb and p53 tumor suppression pathways. Cell. PMID 9529249
- Prickett TD et al. (2011) Exon capture analysis of G protein-coupled receptors identifies activating mutations in GRM3 in melanoma. Nat Genet. PMID 21946352
- https://www.kegg.jp/dbget-bin/www_bget?pathway+hsa05218. KEGG Pathway hsa05218
- Berger MF et al. (2012) Melanoma genome sequencing reveals frequent PREX2 mutations. Nature. PMID 22622578
- Zhang RY et al. (2016) SHP2 phosphatase as a novel therapeutic target for melanoma treatment. Oncotarget. PMID 27650545
- Krauthammer M et al. (2012) Exome sequencing identifies recurrent somatic RAC1 mutations in melanoma. Nat Genet. PMID 22842228
- Cosci I et al. (2025) Molecular Basis of BRAF Inhibitor Resistance in Melanoma: A Systematic Review. Pharmaceuticals (Basel). PMID 40872623
- Garraway LA et al. (2005) Integrative genomic analyses identify MITF as a lineage survival oncogene amplified in malignant melanoma. Nature. PMID 16001072
- Prickett TD et al. (2009) Analysis of the tyrosine kinome in melanoma reveals recurrent mutations in ERBB4. Nat Genet. PMID 19718025
- Postow MA et al. (2012) Therapeutic implications of KIT in melanoma. Cancer J. PMID 22453014
- Yelamos O et al. (2016) Non-overlapping Clinical and Mutational Patterns in Melanomas from the Female Genital Tract and Atypical Genital Nevi Journal of Investigative Dermatology. PMID PMC5031419
- Misek SA et al. (2020) Rho-mediated signaling promotes BRAF inhibitor resistance in de-differentiated melanoma cells. Oncogene. PMID 31659259
- Hodis E et al. (2012) A landscape of driver mutations in melanoma. Cell. PMID 22817889
- Kunz M et al. (2019) Modelling of Protein Kinase Signaling Pathways in Melanoma and Other Cancers. Cancers (Basel). PMID 30987166
- Ren J et al. (2012) ERK1/2 regulate exocytosis through direct phosphorylation of the exocyst component Exo70. Dev Cell. PMID 22595671
- (2015) Genomic Classification of Cutaneous Melanoma. Cell. PMID 26091043